Organism: Rhodobacter sphaeroides 2.4.1
Source: GCF_000012905Cyc 28.1 (computationally predicted pathway/genome database)

Reaction steps:
1. ATP + 4-amino-2-methyl-5-pyrimidinemethanol => H+ + ADP + 4-amino-2-methyl-5-(phosphooxymethyl)pyrimidine (EC 2.7.1.49)
   enzyme: hydroxymethylpyrimidine kinase;phosphomethylpyrimidine kinase, encoded by thiD (RSP_0647)
2. 4-amino-2-methyl-5-(phosphooxymethyl)pyrimidine + ATP => 4-amino-2-methyl-5-(diphosphooxymethyl)pyrimidine + ADP (EC 2.7.4.7)
   enzyme: hydroxymethylpyrimidine kinase;phosphomethylpyrimidine kinase, encoded by thiD (RSP_0647)

Genes (1): thiD

The pathway described above is: hydroxymethylpyrimidine salvage

Identifier: PWY-6910
Synonyms: HMP salvage
Pathway class: Thiamine Diphosphate Salvage
Part of: thiamine salvage II
Linked pathways: 4-amino-2-methyl-5-(diphosphooxymethyl)pyrimidine -> thiamine diphosphate biosynthesis II (Bacillus)
Evidence: computational
